A KEGG organism pathway
Organism: Muntiacus reevesi (Reeves' muntjac) (Eukaryotes > Animals > Mammals > Artiodactyla)
Projected from a reference pathway through KEGG orthologs, so not all of it need apply to this organism.

Interactions and regulation (reference wiring, genes placed by orthology):
Key: -> activation, -| inhibition, => induced expression, =| repressed expression, --- binding, -+- dissociation, ..> indirect effect, -/- lost interaction, ... state change.
RSPO1 group (RSPO1, RSPO2, RSPO3, RSPO4) is linked to LGR4/LGR5/LGR6 (relation type not given)
RSPO1 group -| RNF43; ZNRF3
ZNRF3 -| FZD2 group (FZD2, FZD3, FZD4, FZD8, FZD5, FZD6, FZD7, FZD1, FZD10, FZD9)
FZD2 group ..> DVL2/DVL1/DVL3
DVL2/DVL1/DVL3 -| GSK3B
DVL2/DVL1/DVL3 --- CSNK2A1/CSNK2A2/CSNK2B
GSK3B --- FRAT2
GSK3B -| CTNNB1 (phosphorylation)
FRAT2 --- DVL2/DVL1/DVL3
CTNNB1 -> TCF7 group (TCF7, TCF7L1, TCF7L2, LEF1)
TCF7 group => MYC; JUN; FOSL1; CCND1/CCND2/CCND3; PPARD; MMP7
RNF43 -| FZD2 group
PORCN -> WNT2B group (WNT2B, WNT2, WNT4, WNT5B, WNT5A, WNT6, WNT7A, WNT7B, WNT8B, WNT9B, WNT9A, WNT10A, WNT10B, WNT11, WNT16, WNT1)
WNT2B group -> FZD2 group; LRP5/LRP6
LRP5/LRP6 --- FZD2 group
CER1 -| WNT2B group
NOTUM -| WNT2B group
SFRP1 group (SFRP1, SFRP2, FRZB, SFRP4) -| WNT2B group; FZD2 group
AXIN1/AXIN2 --- CSNK1E; DVL2/DVL1/DVL3; GSK3B; APC2/APC; CTNNB1
APC2/APC --- CTNNB1; DVL2/DVL1/DVL3
PRKACB/PRKACA --- PSEN1
PRKACB/PRKACA -| GSK3B
PRKACB/PRKACA phosphorylates CTNNB1
PSEN1 -> CTNNB1
LZTS2 -| CTNNB1
MAP3K7 phosphorylates NLK
NLK -| TCF7 group (phosphorylation)
CHD8 -| CTNNB1
RUVBL1 --- TCF7 group; CTNNB1
SMAD4 -> TCF7 group
CREBBP/EP300 --- TCF7 group
WIF1 -| WNT2B group
DKK2/DKK1/DKK4 -| LRP5/LRP6
SOST -| LRP5/LRP6
BAMBI -> LRP5/LRP6; FZD2 group (binding/association)
BAMBI -> DVL2/DVL1/DVL3
APCDD1L/APCDD1 -| WNT2B group; LRP5/LRP6
NKD2/NKD1 -> DVL2/DVL1/DVL3
NKD2/NKD1 -| DVL2/DVL1/DVL3
DVL2/DVL1/DVL3 ..> RAC1/RAC2/RAC3
DVL2/DVL1/DVL3 --- VANGL1/VANGL2; PRICKLE4 group (PRICKLE4, PRICKLE3, PRICKLE2, PRICKLE1)
PRICKLE4 group --- VANGL1/VANGL2
RAC1/RAC2/RAC3 -> MAPK10/MAPK9/MAPK8
SENP2 -| DVL2/DVL1/DVL3
TP53 ..> SIAH1
SIAH1 --- CACYBP; CTNNB1
CACYBP --- SKP1
SKP1 --- TBL1X/TBL1XR1
TBL1X/TBL1XR1 --- APC2/APC
TBL1X/TBL1XR1 ubiquitinates CTNNB1
APC2/APC --- SKP1
FBXW11/BTRC ubiquitinates CTNNB1
FBXW11/BTRC --- SKP1
SKP1 --- CUL1
CUL1 --- RBX1
CTNNBIP1 -| CTNNB1
MCC -| CCAR2
CCAR2 -| SIRT1
SIRT1 -| CTNNB1
SOX17 -| TCF7 group
CTBP1/CTBP2 -| TCF7 group
TLE2 group (TLE2, TLE7, TLE6, TLE3, 136148301 [GRO], 136148383 [GRO]) -| TCF7 group
CTNND2 -| TCF7 group
RHOA ..> MAPK10/MAPK9/MAPK8
RHOA -+- DAAM2/DAAM1
RHOA -> ROCK2
DAAM2/DAAM1 --- DVL2/DVL1/DVL3
WNT11 -> FZD2 group
FZD2 group --- GPC4; ROR1/ROR2; RYK
INVS --- DVL2/DVL1/DVL3
WNT5B/WNT5A -> FZD2 group
FZD2 group ..> PLCB1 group (PLCB1, PLCB4, PLCB3, PLCB2)
PLCB1 group is linked to CAMK2D group (CAMK2D, CAMK2A, CAMK2G, CAMK2B), PPP3CA group (PPP3CA, PPP3CB, PPP3CC, PPP3R1, PPP3R2) and PRKCA/PRKCB/PRKCG via Calcium cation
PPP3CA group dephosphorylates NFATC1 group (NFATC1, NFATC2, NFATC3, NFATC4)

Genes:
PORCN (136153443): O-palmitoleoyl transferase [K00181; EC 2.3.1.250]
WNT2B (136147521): wingless-type MMTV integration site family, member 2 [K00182]
WNT2 (136170624): wingless-type MMTV integration site family, member 2 [K00182]
WNT4 (136163075): wingless-type MMTV integration site family, member 4 [K00408]
WNT5B (136160245): wingless-type MMTV integration site family, member 5 [K00444]
WNT5A (136166737): wingless-type MMTV integration site family, member 5 [K00444]
WNT6 (136163213): wingless-type MMTV integration site family, member 6 [K00445]
WNT7A (136167875): wingless-type MMTV integration site family, member 7 [K00572]
WNT7B (136175081): wingless-type MMTV integration site family, member 7 [K00572]
WNT8B (136159028): protein Wnt-8b [K00714]
WNT9B (136149325): wingless-type MMTV integration site family, member 9 [K01064]
WNT9A (136155513): wingless-type MMTV integration site family, member 9 [K01064]
WNT10A (136163212): wingless-type MMTV integration site family, member 10 [K01357]
WNT10B (136166092): wingless-type MMTV integration site family, member 10 [K01357]
WNT11 (136174832): wingless-type MMTV integration site family, member 11 [K01384]
MMP7 (136174729): matrix metalloproteinase-7 (matrilysin, uterine) [K01397; EC 3.4.24.23]
WNT16 (136170518): wingless-type MMTV integration site family, member 16 [K01558]
CER1 (136148335): cerberus 1 [K01645]
WIF1 (136167248): WNT inhibitory factor 1 [K01691]
APC2 (136156085): adenomatosis polyposis coli protein [K02085]
APC (136172340): adenomatosis polyposis coli protein [K02085]
CTNNB1 (136166600): catenin beta 1 [K02105]
AXIN1 (136160367): axin 1 [K02157]
DKK2 (136148011): dickkopf 1/2/4 [K02165]
DKK1 (136158204): dickkopf 1/2/4 [K02165]
DKK4 (136176391): dickkopf 1/2/4 [K02165]
SFRP1 (136176515): secreted frizzled-related protein 1 [K02166]
SFRP2 (136145978): secreted frizzled-related protein 2 [K02176]
SFRP4 (136170925): secreted frizzled-related protein 4 [K02185]
FZD2 (136149161): frizzled 2 [K02235]
FZD3 (136148310): frizzled 3 [K02329]
DVL2 (136150048): segment polarity protein dishevelled [K02353]
DVL1 (136168472): segment polarity protein dishevelled [K02353]
DVL3 (136173255): segment polarity protein dishevelled [K02353]
FZD4 (136169103): frizzled 4 [K02354]
FZD8 (136159187): frizzled 5/8 [K02375]
FZD5 (136164959): frizzled 5/8 [K02375]
FZD6 (136145078): frizzled 6 [K02376]
FZD7 (136164992): frizzled 1/7 [K02432]
FZD1 (136170421): frizzled 1/7 [K02432]
TCF7 (136167824): transcription factor 7 [K02620]
PRKCA (136150080): classical protein kinase C alpha type [K02677; EC 2.7.11.13]
FZD10 (136145989): frizzled 9/10 [K02842]
FZD9 (136158574): frizzled 9/10 [K02842]
LRP5 (136169817): low density lipoprotein receptor-related protein 5/6 [K03068]
LRP6 (136172059): low density lipoprotein receptor-related protein 5/6 [K03068]
GSK3B (136173713): glycogen synthase kinase 3 beta [K03083; EC 2.7.11.26]
SKP1 (136167844): S-phase kinase-associated protein 1 [K03094]
FRAT2 (136160015): frequently rearranged in advanced T-cell lymphomas 2 [K03096]
CSNK2A1 (136159484): casein kinase II subunit alpha [K03097; EC 2.7.11.1]
CSNK2A2 (136161025): casein kinase II subunit alpha [K03097; EC 2.7.11.1]
CSNK2B (136151693): casein kinase II subunit beta [K03115]
WNT1 (136166091): wingless-type MMTV integration site family, member 1 [K03209]
NKD2 (136146452): naked cuticle [K03213]
NKD1 (136158666): naked cuticle [K03213]
SENP2 (136173039): sentrin-specific protease 2 (axin associating molecule) [K03345; EC 3.4.22.68]
CUL1 (136170823): cullin 1 [K03347]
FBXW11 (136146321): F-box and WD-40 domain protein 1/11 [K03362]
BTRC (136160068): F-box and WD-40 domain protein 1/11 [K03362]
RBX1 (136174393): E3 ubiquitin-protein ligase RBX1 [K03868; EC 2.3.2.32]
LGR5 (136167888): leucine-rich repeat-containing G protein-coupled receptor 5 [K04308]
LGR4 (136174113): leucine-rich repeat-containing G protein-coupled receptor 4 [K04309]
PRKACB (136149744): protein kinase A [K04345; EC 2.7.11.11]
PRKACA (136155647): protein kinase A [K04345; EC 2.7.11.11]
PPP3CA (136147782): serine/threonine-protein phosphatase 2B catalytic subunit [K04348; EC 3.1.3.16]
PPP3CB (136159867): serine/threonine-protein phosphatase 2B catalytic subunit [K04348; EC 3.1.3.16]
PPP3CC (136176916): serine/threonine-protein phosphatase 2B catalytic subunit [K04348; EC 3.1.3.16]
MYC (136145030): Myc proto-oncogene protein [K04377]
AXIN2 (136148963): axin 2 [K04385]
RAC1 (136160297): (RefSeq) ras-related C3 botulinum toxin substrate 1 isoform X1 [K04392]
MAP3K7 (136150660): mitogen-activated protein kinase kinase kinase 7 [K04427; EC 2.7.11.25]
MAPK10 (136152807): mitogen-activated protein kinase 8/9/10 (c-Jun N-terminal kinase) [K04440; EC 2.7.11.24]
MAPK9 (136155485): mitogen-activated protein kinase 8/9/10 (c-Jun N-terminal kinase) [K04440; EC 2.7.11.24]
MAPK8 (136159918): mitogen-activated protein kinase 8/9/10 (c-Jun N-terminal kinase) [K04440; EC 2.7.11.24]
NFATC1 (136166227): nuclear factor of activated T-cells, cytoplasmic 1 [K04446]
JUN (136151139): transcription factor AP-1 [K04448]
TP53 (136149830): tumor protein p53 [K04451]
NLK (136149112): nemo like kinase [K04468; EC 2.7.11.24]
TCF7L1 (136162844): transcription factor 7-like 1 [K04490]
TCF7L2 (136160134): transcription factor 7-like 2 [K04491]
LEF1 (136147821): lymphoid enhancer-binding factor 1 [K04492]
CTNNBIP1 (136169055): beta-catenin-interacting protein 1 (inhibitor of beta-catenin and Tcf-4) [K04493]
CHD8 (136172224): chromodomain helicase DNA binding protein 8 [K04494; EC 5.6.2.-]
SOX17 (136144924): transcription factor SOX17 (SOX group F) [K04495]
CTBP1 (136152650): C-terminal binding protein [K04496; EC 1.1.1.428]
CTBP2 (136160199): C-terminal binding protein [K04496; EC 1.1.1.428]
136148301: groucho [K04497]
136148383: groucho [K04497]
TLE2 (136155884): groucho [K04497]
TLE7 (136158733): groucho [K04497]
TLE6 (136166956): groucho [K04497]
TLE3 (136171556): groucho [K04497]
CREBBP (136160489): E1A/CREB-binding protein [K04498; EC 2.3.1.48]
EP300 (136174402): E1A/CREB-binding protein [K04498; EC 2.3.1.48]
RUVBL1 (136166969): RuvB-like protein 1 [K04499; EC 5.6.2.4]
SMAD4 (136166473): mothers against decapentaplegic homolog 4 [K04501]
FOSL1 (136169752): fos-like antigen 1 [K04502]
CCND1 (136169829): G1/S-specific cyclin-D1 [K04503]
PPARD (136151322): peroxisome proliferator-activated receptor delta [K04504]
PSEN1 (136171460): presenilin 1 [K04505; EC 3.4.23.-]
SIAH1 (136160960): E3 ubiquitin-protein ligase SIAH1 [K04506; EC 2.3.2.27]
CACYBP (136168523): calcyclin binding protein [K04507]
TBL1X (136153367): transducin (beta)-like 1 [K04508]
TBL1XR1 (136173048): transducin (beta)-like 1 [K04508]
VANGL1 (136147127): vang-like [K04510]
VANGL2 (136161019): vang-like [K04510]
PRICKLE4 (136151913): prickle [K04511]
PRICKLE3 (136153359): prickle [K04511]
PRICKLE2 (136166704): prickle [K04511]
PRICKLE1 (136167203): prickle [K04511]
DAAM2 (136151812): (RefSeq) disheveled-associated activator of morphogenesis 2 isoform X1 [K04512]
DAAM1 (136171694): (RefSeq) disheveled-associated activator of morphogenesis 1 [K04512]
RHOA (136166831): (RefSeq) transforming protein RhoA [K04513]
CAMK2D (136147825): calcium/calmodulin-dependent protein kinase (CaM kinase) II [K04515; EC 2.7.11.17]
CAMK2A (136156276): calcium/calmodulin-dependent protein kinase (CaM kinase) II [K04515; EC 2.7.11.17]
CAMK2G (136159879): calcium/calmodulin-dependent protein kinase (CaM kinase) II [K04515; EC 2.7.11.17]
CAMK2B (136170272): calcium/calmodulin-dependent protein kinase (CaM kinase) II [K04515; EC 2.7.11.17]
CELSR1 (136170478): cadherin EGF LAG seven-pass G-type receptor 1 [K04600]
CELSR2 (136148066): cadherin EGF LAG seven-pass G-type receptor 2 [K04601]
CELSR3 (136166855): cadherin EGF LAG seven-pass G-type receptor 3 [K04602]
ROR1 (136150830): receptor tyrosine kinase-like orphan receptor 1 [K05122; EC 2.7.10.1]
ROR2 (136176725): receptor tyrosine kinase-like orphan receptor 2 [K05123; EC 2.7.10.1]
RYK (136173098): RYK receptor-like tyrosine kinase [K05128; EC 2.7.10.1]
PLCB1 (136159066): phosphatidylinositol phospholipase C, beta [K05858; EC 3.1.4.11]
PLCB4 (136159067): phosphatidylinositol phospholipase C, beta [K05858; EC 3.1.4.11]
PLCB3 (136169686): phosphatidylinositol phospholipase C, beta [K05858; EC 3.1.4.11]
PLCB2 (136171707): phosphatidylinositol phospholipase C, beta [K05858; EC 3.1.4.11]
PPP3R1 (136164275): serine/threonine-protein phosphatase 2B regulatory subunit [K06268]
PPP3R2 (136176296): serine/threonine-protein phosphatase 2B regulatory subunit [K06268]
RAC2 (136159400): Ras-related C3 botulinum toxin substrate 2 [K07860]
RAC3 (136150285): Ras-related C3 botulinum toxin substrate 3 [K07861]
GPC4 (136153711): (RefSeq) glypican-4 [K08110]
LGR6 (136169431): leucine-rich repeat-containing G protein-coupled receptor 6 [K08399]
CSNK1E (136173998): casein kinase 1, epsilon [K08960; EC 2.7.11.1]
CCND2 (136173183): G1/S-specific cyclin-D2 [K10151]
CCND3 (136151299): G1/S-specific cyclin-D3 [K10152]
BAMBI (136157820): BMP and activin membrane-bound inhibitor [K10162]
SIRT1 (136159802): NAD-dependent protein deacetylase sirtuin 1 [K11411; EC 2.3.1.286]
RNF43 (136149407): E3 ubiquitin-protein ligase RNF43 [K15694; EC 2.3.2.27]
ZNRF3 (136145830): E3 ubiquitin-protein ligase ZNRF3 [K16273; EC 2.3.2.27]
SOST (136148919): sclerostin [K16834]
NFATC2 (136159698): nuclear factor of activated T-cells, cytoplasmic 2 [K17332]
NFATC3 (136161099): nuclear factor of activated T-cells, cytoplasmic 3 [K17333]
NFATC4 (136171432): nuclear factor of activated T-cells, cytoplasmic 4 [K17334]
ROCK2 (136163840): Rho-associated protein kinase 2 [K17388; EC 2.7.11.39]
RSPO1 (136164746): R-spondin 1 [K19471]
INVS (136148707): inversin [K19626]
PRKCB (136157384): classical protein kinase C beta type [K19662; EC 2.7.11.13]
PRKCG (136158932): classical protein kinase C gamma type [K19663; EC 2.7.11.13]
NOTUM (136149629): O-palmitoleoyl-L-serine hydrolase [K19882; EC 3.1.1.98]
ANKRD6 (136150855): ankyrin repeat domain-containing protein 6 [K21435]
CCN4 (136145004): CCN family member 4 [K22471]
RSPO2 (136144983): R-spondin 2 [K23097]
RSPO3 (136150859): R-spondin 3 [K23098]
RSPO4 (136157170): R-spondin 4 [K23099]
CBY1 (136174080): protein chibby 1 [K23402]
CTNND2 (136146462): catenin delta-2 [K23491]
SMAD3 (136171434): mothers against decapentaplegic homolog 3 [K23605]
FRZB (136165444): secreted frizzled-related protein 3 [K25481]
CCDC88C (136147011): protein Daple [K25811]
APCDD1L (136157924): protein APCDD1 [K25812]
APCDD1 (136166413): protein APCDD1 [K25812]
CCAR2 (136143858): cell cycle and apoptosis regulator protein 2 [K25816]
LZTS2 (136160064): leucine zipper putative tumor suppressor 2 [K26471]
MCC (136171868): colorectal mutant cancer protein [K26734]

This pathway is Wnt signaling pathway - Muntiacus reevesi (Reeves' muntjac).
KEGG pathway mree04310
Class: Environmental Information Processing > Signal transduction
